MapMan bin: Protein modification > glycosylation > N-linked glycosylation > dolichol-phosphate-linked oligosaccharide precursor assembly > UDP-N-acetylglucosamine-phosphate transferase (ALG7)
Species: Prasinoderma coloniale
Database: MapMan bin assignment (PLAZA 5.0)
Identifier: 18.1.1.4.1
Parent bin: Protein modification > glycosylation > N-linked glycosylation > dolichol-phosphate-linked oligosaccharide precursor assembly

Genes assigned to this bin (1):
- PRCOL_00006546
